A KEGG organism pathway
Organism: Fretibacter rubidus (Prokaryotes > Bacteria > Alphaproteobacteria > Fretibacter)
Genes are placed on KEGG's reference pathway by orthology. The organism may not use every step.
Only part of this genome's gene assignments is listed here.

[Genes]
ffs (AB6B37_12305): (GenBank) signal recognition particle sRNA small type [K01983]
secA (AB6B37_12605): preprotein translocase subunit SecA [K03070; EC 7.4.2.8]
secB (AB6B37_14600): preprotein translocase subunit SecB [K03071]
secE (AB6B37_04255): preprotein translocase subunit SecE [K03073]
secF (AB6B37_09290): preprotein translocase subunit SecF [K03074]
secG (AB6B37_06110): preprotein translocase subunit SecG [K03075]
secY (AB6B37_03220): preprotein translocase subunit SecY [K03076]
lepB (AB6B37_03310): signal peptidase I [K03100; EC 3.4.21.89]
lepB (AB6B37_07530): signal peptidase I [K03100; EC 3.4.21.89]
lspA (AB6B37_09750): signal peptidase II [K03101; EC 3.4.23.36]
ffh (AB6B37_00410): signal recognition particle subunit SRP54 [K03106; EC 3.6.5.4]
ftsY (AB6B37_13650): fused signal recognition particle receptor [K03110]
tatB (AB6B37_09330): sec-independent protein translocase protein TatB [K03117]
tatC (AB6B37_09325): sec-independent protein translocase protein TatC [K03118]
yajC (AB6B37_09300): preprotein translocase subunit YajC [K03210]
yidC (AB6B37_00885): YidC/Oxa1 family membrane protein insertase [K03217]

This pathway is Protein export - Fretibacter rubidus.
KEGG pathway frb03060
Class: Genetic Information Processing > Folding, sorting and degradation
